Organism: Haloarcula marismortui ATCC 43049. Proteins placed by automatic annotation (unreviewed entries).

Sub-pathway: L-tryptophan from chorismate
Step 5 of 5: tryptophan synthase (EC 4.2.1.20). Genes: trpB (rrnAC1885, Q5V139)
  (1S,2R)-1-C-(indol-3-yl)glycerol 3-phosphate + L-serine = D-glyceraldehyde 3-phosphate + L-tryptophan + H2O [RHEA:10532]

Not placed at a step:
Member: isochorismate synthase (EC 5.4.4.2). Genes: menF (rrnAC0837, Q5V3T3)
  chorismate = isochorismate [RHEA:18985]

Pathway: L-tryptophan biosynthesis (amino-acid biosynthesis) in Haloarcula marismortui ATCC 43049.
